A KEGG organism pathway
Organism: Meleagris gallopavo (turkey) (Eukaryotes > Animals > Birds > Galliformes)
The steps and any description are KEGG's general ones. This genome's genes are matched to them by orthology.

## Reaction sequence 1 (genes listed for only part of it)
1. L-Histidine => Urocanate. L-Histidine <=> Urocanate + Ammonia (R01168, EC 4.3.1.3). Catalysed by histidine ammonia-lyase: HAL (100547246).
2. Urocanate => 4-Imidazolone-5-propanoate. 4-Imidazolone-5-propanoate <=> Urocanate + H2O (R02914, EC 4.2.1.49). Catalysed by urocanate hydratase: UROC1 (100546463).
3. 4-Imidazolone-5-propanoate => N-Formimino-L-glutamate. 4-Imidazolone-5-propanoate + H2O <=> N-Formimino-L-glutamate (R02288, EC 3.5.2.7). Catalysed by imidazolonepropionase: AMDHD1 (100547966).
4. N-Formimino-L-glutamate => N-Formyl-L-glutamate. Reaction R02286. No gene is listed for this step.
5. N-Formyl-L-glutamate => L-Glutamate. Reaction R00525. No gene is listed for this step.
* Alternative to steps 4-5: N-Formimino-L-glutamate <=> L-Glutamate. 5-Formiminotetrahydrofolate + L-Glutamate <=> Tetrahydrofolate + N-Formimino-L-glutamate (R02287, EC 2.1.2.5). Catalysed by glutamate formiminotransferase / formiminotetrahydrofolate cyclodeaminase: FTCD (100547304).

## Further reactions
* N(pi)-Methyl-L-histidine => beta-Alanyl-N(pi)-methyl-L-histidine. ATP + N(pi)-Methyl-L-histidine + beta-Alanine <=> ADP + Orthophosphate + beta-Alanyl-N(pi)-methyl-L-histidine (R03286, EC 6.3.2.11). Catalysed by carnosine synthase: CARNS1 (100548525).
* beta-Alanyl-N(pi)-methyl-L-histidine => N(pi)-Methyl-L-histidine. beta-Alanyl-N(pi)-methyl-L-histidine + H2O <=> beta-Alanine + N(pi)-Methyl-L-histidine (R03288, EC 3.4.13.20). Catalysed by beta-Ala-His dipeptidase: CNDP1 (100541194).
* Imidazole-4-acetaldehyde => Imidazole-4-acetate. Imidazole-4-acetaldehyde + NAD+ + H2O <=> Imidazole-4-acetate + NADH + H+ (R04065, EC 1.2.1.3). Catalysed by aldehyde dehydrogenase (NAD+): ALDH3A2 (100547956), ALDH2 (100548356); aldehyde dehydrogenase family 9 member A1: ALDH9A1 (100546048); aldehyde dehydrogenase family 7 member A1: ALDH7A1 (104915364).
* N-Formyl-L-aspartate => L-Aspartate. N-Formyl-L-aspartate + H2O <=> Formate + L-Aspartate (R00526, EC 3.5.1.15). Catalysed by aspartoacylase: ASPA (100538648).
* L-Histidine => Carnosine. ATP + L-Histidine + beta-Alanine <=> ADP + Orthophosphate + Carnosine (R01164, EC 6.3.2.11). Catalysed by carnosine synthase: CARNS1.
* Carnosine => L-Histidine. Carnosine + H2O <=> beta-Alanine + L-Histidine (R01166, EC 3.4.13.18, 3.4.13.20). Catalysed by beta-Ala-His dipeptidase: CNDP1; cytosolic nonspecific dipeptidase: CNDP2 (100541349).
* L-Histidine => Histamine. L-Histidine <=> Histamine + CO2 (R01167, EC 4.1.1.22). Catalysed by histidine decarboxylase: HDC (100538642).
* Histamine => Imidazole-4-acetaldehyde. Histamine + Oxygen + H2O <=> Imidazole-4-acetaldehyde + Ammonia + Hydrogen peroxide (R02150, EC 1.4.3.22). Catalysed by diamine oxidase: AOC1 (104916092).
* Histamine => N-Methylhistamine. S-Adenosyl-L-methionine + Histamine <=> S-Adenosyl-L-homocysteine + N-Methylhistamine (R02155, EC 2.1.1.8). Catalysed by histamine N-methyltransferase: 100542432.
* N-Methylhistamine => Methylimidazole acetaldehyde. N-Methylhistamine + H2O + Oxygen <=> Methylimidazole acetaldehyde + Ammonia + Hydrogen peroxide (R04674, EC 1.4.3.22, 1.4.3.4). Catalysed by monoamine oxidase: 100540209, 100540365; diamine oxidase: AOC1.
* Methylimidazole acetaldehyde => Methylimidazoleacetic acid. Methylimidazole acetaldehyde + NAD+ + H2O <=> Methylimidazoleacetic acid + NADH + H+ (R04996, EC 1.2.1.5). Catalysed by aldehyde dehydrogenase (NAD(P)+): 100548799, 100548954, 100549110.
* Carnosine => beta-Alanyl-N(pi)-methyl-L-histidine. S-Adenosyl-L-methionine + Carnosine <=> S-Adenosyl-L-homocysteine + beta-Alanyl-N(pi)-methyl-L-histidine (R02144, EC 2.1.1.22). Catalysed by carnosine N-methyltransferase: CARNMT1 (104915081); carnosine N-methyltransferase: HNMT (100541865).

The pathway described above: Histidine metabolism - Meleagris gallopavo (turkey)
KEGG pathway mgp00340
Class: Metabolism > Amino acid metabolism

## Modules complete in this genome
* Histidine degradation, histidine => N-formiminoglutamate => glutamate (M00045)
